A KEGG organism pathway
Organism: Mycoplasmopsis meleagridis (Prokaryotes > Bacteria > Mycoplasmatota > Mycoplasmopsis)
Projected from a reference pathway through KEGG orthologs, so not all of it need apply to this organism.
Only part of this genome's gene assignments is listed here.

Reactions:
  Phosphatidate => CDP-diacylglycerol. CTP + Phosphatidate <=> Diphosphate + CDP-diacylglycerol (R01799, EC 2.7.7.41). Catalysed by phosphatidate cytidylyltransferase: cdsA (NCTC10153_00539).
  sn-Glycerol 3-phosphate <=> Glycerone phosphate. sn-Glycerol 3-phosphate + NAD+ <=> Glycerone phosphate + NADH + H+ (R00842, EC 1.1.1.94). Catalysed by glycerol-3-phosphate dehydrogenase (NAD(P)+): gpsA (NCTC10153_00060).
  1-Acyl-sn-glycerol 3-phosphate => Phosphatidate. Phosphatidate + CoA <=> 1-Acyl-sn-glycerol 3-phosphate + Acyl-CoA (R02241, EC 2.3.1.51). Catalysed by 1-acyl-sn-glycerol-3-phosphate acyltransferase: plsC (NCTC10153_00532).
  sn-Glycerol 3-phosphate <=> Glycerone phosphate. sn-Glycerol 3-phosphate + NADP+ <=> Glycerone phosphate + NADPH + H+ (R00844, EC 1.1.1.94). Catalysed by glycerol-3-phosphate dehydrogenase (NAD(P)+): gpsA.
  sn-Glycerol 3-phosphate => 1-Acyl-sn-glycerol 3-phosphate. Acyl phosphate + sn-Glycerol 3-phosphate <=> 1-Acyl-sn-glycerol 3-phosphate + Orthophosphate (R12241, EC 2.3.1.275). Catalysed by acyl phosphate:glycerol-3-phosphate acyltransferase: plsY (NCTC10153_00301).
  CDP-diacylglycerol => Phosphatidylglycerophosphate. CDP-diacylglycerol + sn-Glycerol 3-phosphate <=> CMP + Phosphatidylglycerophosphate (R01801, EC 2.7.8.5). Catalysed by CDP-diacylglycerol---glycerol-3-phosphate 3-phosphatidyltransferase: pgsA (NCTC10153_00079).
  Phosphatidylglycerol => Cardiolipin. 2 Phosphatidylglycerol <=> Cardiolipin + Glycerol (R07390, EC 2.7.8.-). Catalysed by cardiolipin synthase A/B: cls (NCTC10153_00205).

This pathway is Glycerophospholipid metabolism - Mycoplasmopsis meleagridis.
KEGG pathway mmel00564
Class: Metabolism > Lipid metabolism
